Lipoprotein biosynthesis (diacylglyceryl transfer) in Hymenobacter lutimineralis

Class: Protein modification. Proteins placed by automatic annotation (unreviewed entries).

Member: phosphatidylglycerol--prolipoprotein diacylglyceryl transferase (EC 2.5.1.145). Genes: lgt (FY528_20125, A0A5D6USA4)
  L-cysteinyl-[prolipoprotein] + a 1,2-diacyl-sn-glycero-3-phospho-(1'-sn-glycerol) = an S-1,2-diacyl-sn-glyceryl-L-cysteinyl-[prolipoprotein] + sn-glycerol 1-phosphate + H(+) [RHEA:56712]
